A KEGG organism pathway
Organism: Ewingella americana (Prokaryotes > Bacteria > Enterobacteria > Ewingella)
Projected from a reference pathway through KEGG orthologs, so not all of it need apply to this organism.
Only part of this genome's gene assignments is listed here.

## Genes
* GXP68_02890: beta-galactosidase [K01190; EC 3.2.1.23]
* GXP68_18970: family 20 glycosylhydrolase [K12373; EC 3.2.1.52]

The pathway described above: Other glycan degradation - Ewingella americana
KEGG pathway eame00511
Class: Metabolism > Glycan biosynthesis and metabolism
